A KEGG organism pathway
Organism: Parathermosynechococcus lividus (Prokaryotes > Bacteria > Cyanobacteriota > Parathermosynechococcus)
The steps and any description are KEGG's general ones. This genome's genes are matched to them by orthology.

[Reactions]
5-Fluoromuconolactone => 2-Maleylacetate. 5-Fluoromuconolactone + H2O <=> 2-Maleylacetate + Hydrofluoric acid (R08120, EC 3.1.1.45). Catalysed by carboxymethylenebutenolidase: BRW62_12475.
4-Fluoromuconolactone => 2-Maleylacetate. 4-Fluoromuconolactone + H2O <=> 2-Maleylacetate + Hydrofluoric acid (R08121, EC 3.1.1.45). Catalysed by carboxymethylenebutenolidase: BRW62_12475.

Name of this pathway: Fluorobenzoate degradation - Parathermosynechococcus lividus
KEGG pathway slw00364
Class: Metabolism > Xenobiotics biodegradation and metabolism
